Organism: Zostera marina
Source: MapMan bin assignment (PLAZA 5.0)

Component (1):
Zosma02g20120

Component (2):
Zosma05g04490, Zosma171g00130

Component (1):
Zosma06g21750

Component (1):
Zosma03g03720

Component (1):
Zosma01g05260

MapMan bin: Protein biosynthesis > translation initiation > Pre-Initiation Complex (PIC) module > eIF2 Met-tRNA binding factor activity > eIF2-GDP recycling complex (eIF2B)
Identifier: 17.4.1.2.3
Parent bin: Protein biosynthesis > translation initiation > Pre-Initiation Complex (PIC) module > eIF2 Met-tRNA binding factor activity
Child terms with annotated genes: Protein biosynthesis > translation initiation > Pre-Initiation Complex (PIC) module > eIF2 Met-tRNA binding factor activity > eIF2-GDP recycling complex (eIF2B) > component eIF2B-alpha (1); Protein biosynthesis > translation initiation > Pre-Initiation Complex (PIC) module > eIF2 Met-tRNA binding factor activity > eIF2-GDP recycling complex (eIF2B) > component eIF2B-beta (2); Protein biosynthesis > translation initiation > Pre-Initiation Complex (PIC) module > eIF2 Met-tRNA binding factor activity > eIF2-GDP recycling complex (eIF2B) > component eIF2B-gamma (1); Protein biosynthesis > translation initiation > Pre-Initiation Complex (PIC) module > eIF2 Met-tRNA binding factor activity > eIF2-GDP recycling complex (eIF2B) > component eIF2B-delta (1); Protein biosynthesis > translation initiation > Pre-Initiation Complex (PIC) module > eIF2 Met-tRNA binding factor activity > eIF2-GDP recycling complex (eIF2B) > component eIF2B-epsilon (1)
